Organism: Sorghum bicolor

Inferred computationally, by protein orthology, from the curated rice pathway; names of forms and residue numbers follow that pathway's proteins.

Steps (the source gives no order):

Step 1. trans-zeatin+UDP-D-glucose->trans-zeatin-9-N-glucoside+UDP
Inputs: trans-zeatin + UDP-Glc
Outputs: trans-zeatin-9-N-glucoside + UDP
Location: cytosol
Where:
  UDP-Glc = UDP-alpha-D-glucose(2-)
  trans-zeatin-9-N-glucoside = 9-(alpha-D-glucosyl)-trans-zeatin

Step 2. dihydrozeatin+UDP-D-glucose->dihydrozeatin-9-N-glucoside+UDP
Inputs: dihydrozeatin + UDP-Glc
Outputs: dihydrozeatin-9-N-glucoside + UDP
Location: cytosol
Where:
  dihydrozeatin-9-N-glucoside = 9-(alpha-D-glucosyl)dihydrozeatin

Step 3. isopentenyladenine+UDP-D-glucose->isopentenyladenine-9-N-glucoside+UDP
Inputs: isopentenyladenine + UDP-Glc
Outputs: isopentenyladenine-9-N-glucoside + UDP
Location: cytosol
Catalysed by: UDP glucosyltransferase, hexosyltransferase activity (EC 2.4.1)
Where:
  isopentenyladenine = N(6)-dimethylallyladenine
  isopentenyladenine-9-N-glucoside = 9-(alpha-D-glucosyl)-N(6)-isopentenyladenine
  UDP glucosyltransferase = any of LOC8081774, Homologues of cytokinin-N-glucosyltransferase 1 (LOC_OS03G60960.1), Homologues of flavonol-3-O-glycoside-7-O-glucosyltransferase 1 (LOC_OS01G08090.1)
  Homologues of cytokinin-N-glucosyltransferase 1 (LOC_OS03G60960.1) = any of LOC8080223, SORBI_3010G249800, LOC8079708, LOC8079707
  Homologues of flavonol-3-O-glycoside-7-O-glucosyltransferase 1 (LOC_OS01G08090.1) = any of SORBI_3003G047600, LOC8078794

Step 4. benzyladenine+UDP-D-glucose->benzyladenine-9-N-glucoside+UDP
Inputs: benzyladenine + UDP-Glc
Outputs: benzyladenine-9-N-glucoside + UDP
Location: cytosol
Where:
  benzyladenine = N-benzyladenine
  benzyladenine-9-N-glucoside = N-benzyl-9-(alpha-D-glucosyl)adenine

Step 5. kinetin+UDP-D-glucose->kinetin-9-N-glucoside+UDP
Inputs: kinetin + UDP-Glc
Outputs: kinetin-9-N-glucoside + UDP
Location: cytosol
Where:
  kinetin-9-N-glucoside = 9-(alpha-D-glucosyl)kinetin

Step 6. cis-zeatin+UDP-D-glucose->cis-zeatin-9-N-glucoside+UDP
Inputs: cis-zeatin + UDP-Glc
Outputs: cis-zeatin-9-N-glucoside + UDP
Location: cytosol
Where:
  cis-zeatin-9-N-glucoside = 9-(alpha-D-glucosyl)-cis-zeatin

Genes (7): LOC8078794, LOC8079707, LOC8079708, LOC8080223, LOC8081774, SORBI_3003G047600, SORBI_3010G249800

These steps make up the pathway: Cytokinins 9-N-glucoside biosynthesis
Plant Reactome R-SBI-1119375; GO: cytokinin biosynthetic process (GO:0009691)

Part of: Hormone signaling, transport, and metabolism